A KEGG organism pathway
Organism: Citrobacter braakii (Prokaryotes > Bacteria > Enterobacteria > Citrobacter)
Projected from a reference pathway through KEGG orthologs, so not all of it need apply to this organism.

Reaction sequence 1:
1. Phosphoenolpyruvate + D-Erythrose 4-phosphate => 2-Dehydro-3-deoxy-D-arabino-heptonate 7-phosphate. Phosphoenolpyruvate + D-Erythrose 4-phosphate + H2O <=> 2-Dehydro-3-deoxy-D-arabino-heptonate 7-phosphate + Orthophosphate (R01826, EC 2.5.1.54). Catalysed by 3-deoxy-7-phosphoheptulonate synthase: A6J81_02905, A6J81_09230, A6J81_23355.
2. 2-Dehydro-3-deoxy-D-arabino-heptonate 7-phosphate => 3-Dehydroquinate. 2-Dehydro-3-deoxy-D-arabino-heptonate 7-phosphate <=> 3-Dehydroquinate + Orthophosphate (R03083, EC 4.2.3.4). Catalysed by 3-dehydroquinate synthase: A6J81_18975.
3. 3-Dehydroquinate <=> 3-Dehydroshikimate. 3-Dehydroquinate <=> 3-Dehydroshikimate + H2O (R03084, EC 4.2.1.10). Catalysed by 3-dehydroquinate dehydratase I: A6J81_02965.
4. 3-Dehydroshikimate <=> Shikimate. Shikimate + NADP+ <=> 3-Dehydroshikimate + NADPH + H+ (R02413, EC 1.1.1.25, 1.1.1.282). Catalysed by shikimate dehydrogenase: A6J81_15580, A6J81_19445; quinate/shikimate dehydrogenase: A6J81_02970.
5. Shikimate => Shikimate 3-phosphate. ATP + Shikimate <=> ADP + Shikimate 3-phosphate (R02412, EC 2.7.1.71). Catalysed by shikimate kinase: A6J81_11320, A6J81_18970.
6. Shikimate 3-phosphate <=> 5-O-(1-Carboxyvinyl)-3-phosphoshikimate. Phosphoenolpyruvate + Shikimate 3-phosphate <=> Orthophosphate + 5-O-(1-Carboxyvinyl)-3-phosphoshikimate (R03460, EC 2.5.1.19). Catalysed by 3-phosphoshikimate 1-carboxyvinyltransferase: aroA (A6J81_08225).
7. 5-O-(1-Carboxyvinyl)-3-phosphoshikimate => Chorismate. 5-O-(1-Carboxyvinyl)-3-phosphoshikimate <=> Chorismate + Orthophosphate (R01714, EC 4.2.3.5). Catalysed by chorismate synthase: A6J81_24555.

Reaction sequence 2:
1. Chorismate => Anthranilate. Chorismate + Ammonia <=> Anthranilate + Pyruvate + H2O (R00985, EC 4.1.3.27). Catalysed by anthranilate synthase component I: A6J81_05350; anthranilate synthase/phosphoribosyltransferase: A6J81_05355. Alternatively: Chorismate + L-Glutamine <=> Anthranilate + Pyruvate + L-Glutamate (R00986, EC 4.1.3.27). Catalysed by anthranilate synthase component I: A6J81_05350; anthranilate synthase/phosphoribosyltransferase: A6J81_05355.
2. Anthranilate <=> N-(5-Phospho-D-ribosyl)anthranilate. N-(5-Phospho-D-ribosyl)anthranilate + Diphosphate <=> Anthranilate + 5-Phospho-alpha-D-ribose 1-diphosphate (R01073, EC 2.4.2.18). Catalysed by anthranilate synthase/phosphoribosyltransferase: A6J81_05355.
3. N-(5-Phospho-D-ribosyl)anthranilate <=> 1-(2-Carboxyphenylamino)-1-deoxy-D-ribulose 5-phosphate (R03509, EC 5.3.1.24). Catalysed by indole-3-glycerol phosphate synthase / phosphoribosylanthranilate isomerase: A6J81_05360.
4. 1-(2-Carboxyphenylamino)-1-deoxy-D-ribulose 5-phosphate <=> Indoleglycerol phosphate. 1-(2-Carboxyphenylamino)-1-deoxy-D-ribulose 5-phosphate <=> Indoleglycerol phosphate + CO2 + H2O (R03508, EC 4.1.1.48). Catalysed by indole-3-glycerol phosphate synthase / phosphoribosylanthranilate isomerase: A6J81_05360.
5. Indoleglycerol phosphate <=> L-Tryptophan. L-Serine + Indoleglycerol phosphate <=> L-Tryptophan + D-Glyceraldehyde 3-phosphate + H2O (R02722, EC 4.2.1.20). Catalysed by tryptophan synthase alpha chain: A6J81_05370; tryptophan synthase beta chain: trpB (A6J81_05365).

Reaction sequence 3:
1. Chorismate <=> Prephenate (R01715, EC 5.4.99.5). Catalysed by chorismate mutase / prephenate dehydratase: pheA (A6J81_23365); chorismate mutase / prephenate dehydrogenase: tyrA (A6J81_23360).
2. Prephenate => Phenylpyruvate. Prephenate <=> Phenylpyruvate + H2O + CO2 (R01373, EC 4.2.1.51). Catalysed by chorismate mutase / prephenate dehydratase: pheA.
3. Phenylpyruvate <=> L-Phenylalanine. L-Phenylalanine + 2-Oxoglutarate <=> Phenylpyruvate + L-Glutamate (R00694, EC 2.6.1.1, 2.6.1.57, 2.6.1.9). Catalysed by aspartate aminotransferase: A6J81_08125; histidinol-phosphate aminotransferase: A6J81_00945; aromatic-amino-acid transaminase: A6J81_15330.

Reaction sequence 4:
1. Chorismate <=> Prephenate. Reaction R01715 (pheA, tyrA), as in step 1 of reaction sequence 3.
2. Prephenate <=> 3-(4-Hydroxyphenyl)pyruvate. Prephenate + NAD+ <=> 3-(4-Hydroxyphenyl)pyruvate + CO2 + NADH + H+ (R01728, EC 1.3.1.12). Catalysed by chorismate mutase / prephenate dehydrogenase: tyrA.
3. 3-(4-Hydroxyphenyl)pyruvate <=> L-Tyrosine. L-Tyrosine + 2-Oxoglutarate <=> 3-(4-Hydroxyphenyl)pyruvate + L-Glutamate (R00734, EC 2.6.1.1, 2.6.1.57, 2.6.1.9). Catalysed by aspartate aminotransferase: A6J81_08125; histidinol-phosphate aminotransferase: A6J81_00945; aromatic-amino-acid transaminase: A6J81_15330.

Further reactions:
Prephenate => L-Arogenate. Oxaloacetate + L-Arogenate <=> L-Aspartate + Prephenate (R01731, EC 2.6.1.57). Catalysed by aromatic-amino-acid transaminase: A6J81_15330.
L-Arogenate => L-Phenylalanine. L-Arogenate <=> L-Phenylalanine + H2O + CO2 (R00691, EC 4.2.1.51). Catalysed by chorismate mutase / prephenate dehydratase: pheA.
Shikimate <=> 3-Dehydroshikimate. Shikimate + NAD+ <=> 3-Dehydroshikimate + NADH + H+ (R06847, EC 1.1.1.282). Catalysed by quinate/shikimate dehydrogenase: A6J81_02970.
Indoleglycerol phosphate <=> Indole. Indoleglycerol phosphate <=> Indole + D-Glyceraldehyde 3-phosphate (R02340, EC 4.2.1.20). Catalysed by tryptophan synthase alpha chain: A6J81_05370; tryptophan synthase beta chain: trpB.
Indole => L-Tryptophan. L-Serine + Indole <=> L-Tryptophan + H2O (R00674, EC 4.2.1.20). Catalysed by tryptophan synthase alpha chain: A6J81_05370; tryptophan synthase beta chain: trpB.
Quinate <=> 3-Dehydroquinate. Quinate + NAD+ <=> 3-Dehydroquinate + NADH + H+ (R01872, EC 1.1.1.282). Catalysed by quinate/shikimate dehydrogenase: A6J81_02970.
Quinate <=> 3-Dehydroquinate. Quinate + NADP+ <=> 3-Dehydroquinate + NADPH + H+ (R06846, EC 1.1.1.282). Catalysed by quinate/shikimate dehydrogenase: A6J81_02970.

This pathway is Phenylalanine, tyrosine and tryptophan biosynthesis - Citrobacter braakii.
KEGG pathway cbra00400
Class: Metabolism > Amino acid metabolism

Modules complete in this genome:
Shikimate pathway, phosphoenolpyruvate + erythrose-4P => chorismate (M00022)
Tryptophan biosynthesis, chorismate => tryptophan (M00023)
Phenylalanine biosynthesis, chorismate => phenylpyruvate => phenylalanine (M00024)
Tyrosine biosynthesis, chorismate => HPP => tyrosine (M00025)
